GDP-alpha-D-mannose biosynthesis in Monilinia vaccinii-corymbosi

Class: Nucleotide-sugar biosynthesis. Proteins placed by automatic annotation (unreviewed entries).

Sub-pathway: alpha-D-mannose 1-phosphate from D-fructose 6-phosphate
Step 1 of 2: mannose-6-phosphate isomerase (EC 5.3.1.8). Genes: DSL72_002605 (A0A8A3PD55)
  D-mannose 6-phosphate = D-fructose 6-phosphate [RHEA:12356]
Step 2 of 2: phosphomannomutase (EC 5.4.2.8). Genes: DSL72_004822 (A0A8A3P1H3)
  alpha-D-mannose 1-phosphate = D-mannose 6-phosphate [RHEA:11140]

Sub-pathway: GDP-alpha-D-mannose from alpha-D-mannose 1-phosphate (GTP route)
Step 1 of 1: mannose-1-phosphate guanylyltransferase (EC 2.7.7.13). Genes: DSL72_007541 (A0A8A3PI97)
  alpha-D-mannose 1-phosphate + GTP + H(+) = GDP-alpha-D-mannose + diphosphate [RHEA:15229]
